# RNA polymerase - Miniphocaeibacter halophilus
KEGG pathway mhap03020
Organism: Miniphocaeibacter halophilus (Prokaryotes > Bacteria > other Bacillota > Miniphocaeibacter)
The steps and any description are KEGG's general ones. This genome's genes are matched to them by orthology.
Class: Genetic Information Processing > Transcription

[Genes]
* JFY71_07565: DNA-directed RNA polymerase subunit beta [K03043; EC 2.7.7.6]
* rpoC (JFY71_07570): DNA-directed RNA polymerase subunit beta' [K03046; EC 2.7.7.6]
* JFY71_06915: DNA-directed RNA polymerase subunit alpha [K03040; EC 2.7.7.6]
* JFY71_10840: DNA-directed RNA polymerase subunit omega [K03060; EC 2.7.7.6]
